DNA damage response > DNA damage sensing and signalling > DNA damage checkpoint activation > 9-1-1 DNA damage sensor complex > component HUS1
Anthoceros agrestis, MapMan bin assignment (PLAZA 5.0)

Identifier: 14.1.3.2.3
Parent bin: DNA damage response > DNA damage sensing and signalling > DNA damage checkpoint activation > 9-1-1 DNA damage sensor complex

Genes assigned to this bin (1):
- AagrBONN_evm.TU.Sc2ySwM_117.4079
